One subsystem of EMBL GEMs Clostridium ultunense DSM 10521, a genome-scale metabolic model of Clostridium ultunense DSM 10521: 13 reactions and 19 genes.
The model file names no subsystems; reactions are grouped by the subsystem or pathway that their identifiers have in BiGG, VMH, KEGG or MetaCyc, so a group may be only a fragment of its pathway.

- L-Aspartate + ATP <-> 4-Phospho-L-aspartate + ADP in the cytosol. Aspartate kinase (EC 2.7.2.4), encoded by CUL_RS0111640 [WP_005586925_1] or CUL_RS0113475 [WP_025642202_1].
- L-Aspartate 4-semialdehyde + NADP+ + Phosphate <-> 4-Phospho-L-aspartate + H+ + NADPH in the cytosol. Aspartate-semialdehyde dehydrogenase (EC 1.2.1.11), encoded by CUL_RS0113480 [WP_025642204_1] or CUL_RS0111645 [WP_035143216_1].
- L-Allo-threonine + NADP+ <-> L-2-Amino-3-oxobutanoate + H+ + NADPH in the cytosol. L-allo-threonine dehydrogenase (EC 1.1.1.381), no gene assigned.
- L-Homoserine + NADP+ <-> L-Aspartate 4-semialdehyde + H+ + NADPH in the cytosol. Homoserine dehydrogenase (NADPH) (EC 1.1.1.3), encoded by CUL_RS0112270 [WP_005582750_1] or CUL_RS0111650 [WP_005586927_1].
- L-Aspartate 4-semialdehyde + Pyruvate -> 2,3-Dihydrodipicolinate + H+ + 2 H2O in the cytosol. Dihydrodipicolinate synthase, encoded by dapA [WP_005582752_1] or dapA [WP_005583392_1] or CUL_RS0102545 [WP_025640401_1].
- ATP + L-Homoserine -> ADP + H+ + O-Phospho-L-homoserine in the cytosol. Homoserine kinase (EC 2.7.1.39), encoded by thrB [WP_025641862_1].
- H2O + O-Phospho-L-homoserine -> Phosphate + L-Threonine in the cytosol. Threonine synthase (EC 4.2.3.1), encoded by ortB [WP_005585876_1] or thrC [WP_005586928_1].
- H2O + N-Succinyl-LL-2,6-diaminoheptanedioate -> LL-2,6-Diaminoheptanedioate + Succinate in the cytosol. Succinyl-diaminopimelate desuccinylase (EC 3.5.1.18), encoded by CUL_RS0105710 [WP_005584599_1] or CUL_RS0103820 [WP_025640536_1] or WP_025641917.1 or pepV [WP_025642625_1] or WP_051403503.1.
- LL-2,6-Diaminoheptanedioate <-> Meso-2,6-Diaminoheptanedioate in the cytosol. Diaminopimelate epimerase (EC 5.1.1.7), encoded by dapF [WP_005589002_1].
- Meso-2,6-Diaminoheptanedioate + H+ -> CO2 + L-Lysine in the cytosol. Diaminopimelate decarboxylase (EC 4.1.1.20), encoded by lysA [WP_005589003_1].
- H+ + L-Lysine -> 1,5-Diaminopentane + CO2 in the cytosol. Lysine decarboxylase (EC 4.1.1.18), encoded by CUL_RS0106875 [WP_025640902_1].
- 2-Oxoglutarate + N-Succinyl-LL-2,6-diaminoheptanedioate <-> L-Glutamate + N-Succinyl-2-L-amino-6-oxoheptanedioate in the cytosol. Succinyldiaminopimelate transaminase (EC 2.6.1.17), no gene assigned.
- H2O + Succinyl-CoA + 2,3,4,5-Tetrahydrodipicolinate -> CoA + N-Succinyl-2-L-amino-6-oxoheptanedioate in the cytosol. Tetrahydrodipicolinate succinylase (EC 2.3.1.117), no gene assigned.

Subsystem: Threonine and Lysine Metabolism